FAD biosynthesis in Bacillus nakamurai

Class: Cofactor biosynthesis. Proteins placed by automatic annotation (unreviewed entries).

Sub-pathway: FAD from FMN
Step 1 of 1: FAD synthase (EC 2.7.7.2); riboflavin kinase (EC 2.7.1.26). Genes: AXI58_09460 (A0A150FBQ2)
  FMN + ATP + H(+) = FAD + diphosphate [RHEA:17237]
  riboflavin + ATP = FMN + ADP + H(+) [RHEA:14357]
